L-glutamate degradation via mesaconate pathway in Natrinema salifodinae

Class: Amino-acid degradation. Proteins placed by automatic annotation (unreviewed entries).

Sub-pathway: acetate and pyruvate from L-glutamate
Step 1 of 4: methylaspartate mutase (EC 5.4.99.1). Genes: glmE (SAMN05216285_1360, A0A1I0N626), glmS (SAMN05216285_1361, A0A1I0N6A5), glmS (SAMN05216285_2428, A0A1I0PDA3)
  (2S,3S)-3-methyl-L-aspartate = L-glutamate [RHEA:12857]
Step 2 of 4: methylaspartate ammonia-lyase (EC 4.3.1.2). Genes: SAMN05216285_1359 (A0A1I0N5N8)
  (2S,3S)-3-methyl-L-aspartate = mesaconate + NH4(+) [RHEA:12829]
